# Fatty acid degradation - Thermoplasma volcanium
KEGG pathway tvo00071
Organism: Thermoplasma volcanium (Prokaryotes > Archaea > Thermoplasmatota > Thermoplasma)
The steps and any description are KEGG's general ones. This genome's genes are matched to them by orthology.
Class: Metabolism > Lipid metabolism

beta-Oxidation (module M00087, partly present):
Step 1: Palmitoyl-CoA => trans-Hexadec-2-enoyl-CoA. Palmitoyl-CoA + FAD <=> trans-Hexadec-2-enoyl-CoA + FADH2 (R01279, EC 1.3.8.7). Catalysed by acyl-CoA dehydrogenase: TVG1371752.
Step 2: trans-Hexadec-2-enoyl-CoA <=> (S)-3-Hydroxyhexadecanoyl-CoA. Reaction R04738. No gene is listed for this step.
Step 3: (S)-3-Hydroxyhexadecanoyl-CoA <=> 3-Oxopalmitoyl-CoA. Reaction R04737. No gene is listed for this step.
Step 4: 3-Oxopalmitoyl-CoA <=> Tetradecanoyl-CoA + Acetyl-CoA. Tetradecanoyl-CoA + Acetyl-CoA <=> CoA + 3-Oxopalmitoyl-CoA (R03991, EC 2.3.1.16). Catalysed by acetyl-CoA acyltransferase: TVG1370641.
Step 5: Tetradecanoyl-CoA => trans-Tetradec-2-enoyl-CoA. Tetradecanoyl-CoA + FAD <=> trans-Tetradec-2-enoyl-CoA + FADH2 (R03990, EC 1.3.8.7). Catalysed by acyl-CoA dehydrogenase: TVG1371752.
Step 6: trans-Tetradec-2-enoyl-CoA <=> (S)-3-Hydroxytetradecanoyl-CoA. Reaction R04740. No gene is listed for this step.
Step 7: (S)-3-Hydroxytetradecanoyl-CoA <=> 3-Oxotetradecanoyl-CoA. Reaction R04739. No gene is listed for this step.
Step 8: 3-Oxotetradecanoyl-CoA <=> Lauroyl-CoA + Acetyl-CoA. Lauroyl-CoA + Acetyl-CoA <=> CoA + 3-Oxotetradecanoyl-CoA (R03858, EC 2.3.1.16). Catalysed by acetyl-CoA acyltransferase: TVG1370641.
Step 9: Lauroyl-CoA => 2-trans-Dodecenoyl-CoA. Lauroyl-CoA + FAD <=> 2-trans-Dodecenoyl-CoA + FADH2 (R03857, EC 1.3.8.7). Catalysed by acyl-CoA dehydrogenase: TVG1371752.
Step 10: 2-trans-Dodecenoyl-CoA <=> (S)-3-Hydroxydodecanoyl-CoA. Reaction R04170. No gene is listed for this step.
Step 11: (S)-3-Hydroxydodecanoyl-CoA <=> 3-Oxododecanoyl-CoA. Reaction R04741. No gene is listed for this step.
Step 12: 3-Oxododecanoyl-CoA <=> Decanoyl-CoA + Acetyl-CoA. Decanoyl-CoA + Acetyl-CoA <=> CoA + 3-Oxododecanoyl-CoA (R04742, EC 2.3.1.16). Catalysed by acetyl-CoA acyltransferase: TVG1370641.
Step 13: Decanoyl-CoA => trans-Dec-2-enoyl-CoA. Decanoyl-CoA + FAD <=> trans-Dec-2-enoyl-CoA + FADH2 (R04754, EC 1.3.8.7). Catalysed by acyl-CoA dehydrogenase: TVG1371752.
Step 14: trans-Dec-2-enoyl-CoA <=> (S)-Hydroxydecanoyl-CoA. Reaction R04744. No gene is listed for this step.
Step 15: (S)-Hydroxydecanoyl-CoA <=> 3-Oxodecanoyl-CoA. Reaction R04743. No gene is listed for this step.
Step 16: 3-Oxodecanoyl-CoA <=> Octanoyl-CoA + Acetyl-CoA. Octanoyl-CoA + Acetyl-CoA <=> CoA + 3-Oxodecanoyl-CoA (R03778, EC 2.3.1.16). Catalysed by acetyl-CoA acyltransferase: TVG1370641.
Step 17: Octanoyl-CoA => trans-Oct-2-enoyl-CoA. Octanoyl-CoA + FAD <=> trans-Oct-2-enoyl-CoA + FADH2 (R03777, EC 1.3.8.7). Catalysed by acyl-CoA dehydrogenase: TVG1371752.
Step 18: trans-Oct-2-enoyl-CoA <=> (S)-3-Hydroxyoctanoyl-CoA. Reaction R04746. No gene is listed for this step.
Step 19: (S)-3-Hydroxyoctanoyl-CoA <=> 3-Oxooctanoyl-CoA. Reaction R04745. No gene is listed for this step.
Step 20: 3-Oxooctanoyl-CoA <=> Hexanoyl-CoA + Acetyl-CoA. Hexanoyl-CoA + Acetyl-CoA <=> CoA + 3-Oxooctanoyl-CoA (R04747, EC 2.3.1.16). Catalysed by acetyl-CoA acyltransferase: TVG1370641.
Step 21: Hexanoyl-CoA => trans-Hex-2-enoyl-CoA. Hexanoyl-CoA + FAD <=> trans-Hex-2-enoyl-CoA + FADH2 (R04751, EC 1.3.8.7). Catalysed by acyl-CoA dehydrogenase: TVG1371752.
Step 22: trans-Hex-2-enoyl-CoA <=> (S)-Hydroxyhexanoyl-CoA. Reaction R04749. No gene is listed for this step.
Step 23: (S)-Hydroxyhexanoyl-CoA <=> 3-Oxohexanoyl-CoA. Reaction R04748. No gene is listed for this step.
Step 24: 3-Oxohexanoyl-CoA <=> Butanoyl-CoA + Acetyl-CoA. Acetyl-CoA + Butanoyl-CoA <=> CoA + 3-Oxohexanoyl-CoA (R01177, EC 2.3.1.16, 2.3.1.9). Catalysed by acetyl-CoA C-acetyltransferase: TVG0067506, TVG0142182, TVG0643747, TVG1323003; acetyl-CoA acyltransferase: TVG1370641.
Step 25: Butanoyl-CoA => Crotonoyl-CoA. Butanoyl-CoA + FAD <=> FADH2 + Crotonoyl-CoA (R01175, EC 1.3.8.7). Catalysed by acyl-CoA dehydrogenase: TVG1371752.
Step 26: Crotonoyl-CoA <=> (S)-3-Hydroxybutanoyl-CoA. Reaction R03026. No gene is listed for this step.
Step 27: (S)-3-Hydroxybutanoyl-CoA <=> Acetoacetyl-CoA. Reaction R01975. No gene is listed for this step.
Step 28: Acetoacetyl-CoA <=> Acetyl-CoA. 2 Acetyl-CoA <=> CoA + Acetoacetyl-CoA (R00238, EC 2.3.1.16, 2.3.1.9). Catalysed by acetyl-CoA C-acetyltransferase: TVG0067506, TVG0142182, TVG0643747, TVG1323003; acetyl-CoA acyltransferase: TVG1370641.

Further reactions:
  Hexadecanoic acid <=> Palmitoyl-CoA. ATP + Hexadecanoic acid + CoA <=> AMP + Palmitoyl-CoA + Diphosphate (R01280, EC 6.2.1.3). Catalysed by long-chain-fatty-acid---CoA ligase: TVG0135483.

Modules complete in this genome:
  beta-Oxidation, acyl-CoA synthesis (M00086)
